(R)-pantothenate biosynthesis in Celeribacter ethanolicus

Class: Cofactor biosynthesis. Proteins placed by automatic annotation (unreviewed entries).

Sub-pathway: (R)-pantoate from 3-methyl-2-oxobutanoate
Step 1 of 2: 3-methyl-2-oxobutanoate hydroxymethyltransferase (EC 2.1.2.11). Genes: panB (CEW89_09820, A0A291GCQ5)
  (6R)-5,10-methylene-5,6,7,8-tetrahydrofolate + 3-methyl-2-oxobutanoate + H2O = 2-dehydropantoate + (6S)-5,6,7,8-tetrahydrofolate [RHEA:11824]
Step 2 of 2: 2-dehydropantoate 2-reductase (EC 1.1.1.169). Genes: CEW89_15890 (A0A291GEE2)
  (R)-pantoate + NADP(+) = 2-dehydropantoate + NADPH + H(+) [RHEA:16233]

Sub-pathway: (R)-pantothenate from (R)-pantoate and beta-alanine
Step 1 of 1: pantoate--beta-alanine ligase (AMP-forming) (EC 6.3.2.1). Genes: panC (CEW89_09815, A0A291GHU0)
  (R)-pantoate + beta-alanine + ATP = (R)-pantothenate + AMP + diphosphate + H(+) [RHEA:10912]
